Organism: Bordetella petrii DSM 12804, genome GCF_000067205.1 (Betaproteobacteria); 15 of 16 orthologous groups of one pathway present.

- GltA, Citrate synthase (COG0372; EC 2.3.3.16): BPET_RS06490 (WP_012248273.1, 261 aa), BPET_RS09235 (WP_012248738.1, 398 aa), BPET_RS09280 (WP_012248747.1, 436 aa), BPET_RS14585 (WP_012249786.1, 269 aa), BPET_RS19200 (WP_012250674.1, 262 aa)
- AcnA, Aconitase A (COG1048; EC 4.2.1.3): BPET_RS09225 (WP_012248736.1, 871 aa), BPET_RS17070 (WP_012250263.1, 899 aa)
- AcnB, Aconitase B (COG1049; EC 4.2.1.3): BPET_RS17015 (WP_012250252.1, 863 aa)
- Icd, Isocitrate dehydrogenase (COG0538; EC 1.1.1.42): BPET_RS07945 (WP_012248490.1, 418 aa)
- LeuB, Isocitrate dehydrogenase (COG0473; EC 1.1.1.42): BPET_RS15370 (WP_012249940.1, 358 aa), BPET_RS15580 (WP_269446920.1, 364 aa), BPET_RS22715 (WP_012251307.1, 363 aa)
- SucA, 2-oxoglutarate dehydrogenase complex, dehydrogenase (E1) component (COG0567; EC 1.2.4.2): BPET_RS09315 (WP_012248754.1, 956 aa)
- SucD, Succinyl-CoA synthetase, alpha subunit (COG0074; EC 6.2.1.5): BPET_RS10470 (WP_012248978.1, 293 aa)
- SucC, Succinyl-CoA synthetase, beta subunit (COG0045; EC 6.2.1.5): BPET_RS10465 (WP_012248977.1, 386 aa)
- SdhA, Succinate dehydrogenase, flavoprotein subunit (COG1053; EC 1.3.5.1): BPET_RS03905 (WP_012247789.1, 466 aa), BPET_RS09265 (WP_012248744.1, 592 aa)
- SdhB/FrdB, Succinate dehydrogenase, Fe-S protein subunit (COG0479; EC 1.3.5.1): BPET_RS01995 (WP_012247422.1, 265 aa), BPET_RS09270 (WP_012248745.1, 238 aa)
- TtdA, Fumarate hydratase class I, N-terminal domain (COG1951; EC 4.2.1.2): BPET_RS02010 (WP_012247425.1, 292 aa), BPET_RS03960 (WP_012247800.1, 507 aa), BPET_RS19350 (WP_012250704.1, 499 aa)
- FumA, Fumarate hydratase class I, C-terminal domain (COG1838; EC 4.2.1.2): BPET_RS02015 (WP_012247426.1, 203 aa), BPET_RS03960 (WP_012247800.1, 507 aa), BPET_RS19350 (WP_012250704.1, 499 aa)
- FumC, Fumarase hydratase, class II (COG0114; EC 4.2.1.2): BPET_RS04205 (WP_012247846.1, 463 aa)
- Mdh, Malate dehydrogenase (COG0039; EC 1.1.1.37): BPET_RS09245 (WP_012248740.1, 329 aa)
- AllD, Malate dehydrogenase (COG2055; EC 1.1.1.37): BPET_RS02040 (WP_012247431.1, 335 aa), BPET_RS06370 (WP_012248250.1, 344 aa), BPET_RS13555 (WP_231852707.1, 341 aa), BPET_RS18530 (WP_012250550.1, 344 aa), BPET_RS19645 (WP_012250762.1, 351 aa), BPET_RS19980 (WP_012250829.1, 312 aa)
Not found in this genome: IcdM (COG2838)

Pathway or system: TCA cycle.
